Protein biosynthesis > ribosome biogenesis > small ribosomal subunit (SSU) > SSU proteome > component RPS26
Oropetium thomaeum, MapMan bin assignment (PLAZA 5.0)

Identifier: 17.1.3.1.27
Parent bin: Protein biosynthesis > ribosome biogenesis > small ribosomal subunit (SSU) > SSU proteome

Genes assigned to this bin (2):
- Ot_Chr5_g03328
- Ot_Chr10_g17037
